AGORA2 Pseudomonas aeruginosa 2 1 26: Terpenoid backbone biosynthesis
Organism: Pseudomonas aeruginosa 2 1 26
15 reactions and 8 genes.
Reactions are grouped by the subsystem they have in other AGORA2 strains.

reaction | equation | compartment | EC | gene rule | PMID
DXPS: 1-deoxy-D-xylulose 5-phosphate synthase | Glyceraldehyde 3-phosphate + H+ + Pyruvate => CO2 + 1-deoxy-D-xylulose 5-phosphate | cytoplasm | 4.1.3.37 | HMPREF1030_RS08230 | -
DXPRIr: 1-deoxy-D-xylulose reductoisomerase, reversible | 1-deoxy-D-xylulose 5-phosphate + H+ + NADPH <=> 2-C-methyl-D-erythritol 4-phosphate + NADP+ | cytoplasm | 1.1.1.267 | HMPREF1030_RS10245 | -
MEPCT: 2-C-methyl-D-erythritol 4-phosphate cytidylyltransferase | 2-C-methyl-D-erythritol 4-phosphate + CTP + H+ => 4-(cytidine 5-diphospho)-2-C-methyl-D-erythritol + Diphosphate | cytoplasm | 2.7.7.60 | HMPREF1030_RS10330 | -
CDPMEK: 4-(cytidine 5-diphospho)-2-C-methyl-D-erythritol kinase | 4-(cytidine 5-diphospho)-2-C-methyl-D-erythritol + ATP => 2-phospho-4-(cytidine 5-diphospho)-2-C-methyl-D-erythritol + ADP + H+ | cytoplasm | 2.7.1.148 | HMPREF1030_RS35050 | -
MECDPS: 2-C-methyl-D-erythritol 2,4-cyclodiphosphate synthase | 2-phospho-4-(cytidine 5-diphospho)-2-C-methyl-D-erythritol => 2-C-methyl-D-erythritol 2,4-cyclodiphosphate + CMP | cytoplasm | 4.6.1.12 | HMPREF1030_RS10360 | -
MECDPDH2: 2C-methyl-D-erythritol 2,4 cyclodiphosphate dehydratase | 2-C-methyl-D-erythritol 2,4-cyclodiphosphate + NADH => 1-hydroxy-2-methyl-2-(E)-butenyl 4-diphosphate + H2O + NAD+ | cytoplasm | 1.17.7.1 | - | -
DMPPS: 1-hydroxy-2-methyl-2-(E)-butenyl 4-diphosphate reductase (dmpp) | 1-hydroxy-2-methyl-2-(E)-butenyl 4-diphosphate + H+ + NADH => Dimethylallyl diphosphate + H2O + NAD+ | cytoplasm | 1.17.1.2 | HMPREF1030_RS35620 | -
IPDPS2: isopentenyl-diphosphateNAD(P)+ oxidoreductase | 1-hydroxy-2-methyl-2-(E)-butenyl 4-diphosphate + H+ + NADPH => H2O + Isopentenyl diphosphate + NADP+ | cytoplasm | 1.17.1.2 | HMPREF1030_RS35620 | -
HETT: all-trans-Heptaprenyltransferase | all-trans-Heptaprenyl diphosphate + Isopentenyl diphosphate => all-trans-Octaprenyl diphosphate + Diphosphate | cytoplasm | 2.5.1.90 | - | -
HEXTT: trans-hexaprenyltranstransferase | all-trans-Hexaprenyl diphosphate + Isopentenyl diphosphate => all-trans-Heptaprenyl diphosphate + Diphosphate | cytoplasm | 2.5.1.30 | - | -
IPDPUPT: di-trans,poly-cis-Decaprenyl-diphosphate:isopentenyl-diphosphate | 7 Isopentenyl diphosphate + trans,trans,cis-Geranylgeranyl diphosphate => 7 Diphosphate + Undecaprenyl diphosphate | cytoplasm | 2.5.1.31 | - | -
IPFPHS: Hexaprenyl-pyrophosphate-synthase | Farnesyl diphosphate + 3 Isopentenyl diphosphate => all-trans-Hexaprenyl diphosphate + 3 Diphosphate | cytoplasm | 2.5.1.83 | - | -
PREN: prenyl transferase | Farnesyl diphosphate + 4 Isopentenyl diphosphate => all-trans-Heptaprenyl diphosphate + 4 Diphosphate | cytoplasm | 2.5.1.30 | - | -
DXYLK: 1-Deoxy-D-xylulose kinase | ATP + 1-deoxy-D-xylulose => ADP + 1-deoxy-D-xylulose 5-phosphate + H+ | cytoplasm | 2.7.1 | HMPREF1030_RS34325 | -
SDPNPT: solanesyl-diphosphate:4-hydroxybenzoate nonaprenyltransferase | 4-hydroxybenzoate + all-trans-Nonaprenyl diphosphate; solanesyl diphosphate <=> Nonaprenyl-4-hydroxybenzoate + Diphosphate | cytoplasm | - | HMPREF1030_RS20015 | -